Organism: Crinalium epipsammum PCC 9333. Proteins placed by automatic annotation (unreviewed entries).

Member: o-succinylbenzoate synthase (EC 4.2.1.113). Genes: menC (Cri9333_3869, K9W2U1)
  (1R,6R)-6-hydroxy-2-succinyl-cyclohexa-2,4-diene-1-carboxylate = 2-succinylbenzoate + H2O [RHEA:10196]
Member: 2-succinyl-5-enolpyruvyl-6-hydroxy-3-cyclohexene-1-carboxylic-acid synthase (EC 2.2.1.9). Genes: menD (Cri9333_3863, K9W4K1)
  isochorismate + 2-oxoglutarate + H(+) = 5-enolpyruvoyl-6-hydroxy-2-succinyl-cyclohex-3-ene-1-carboxylate + CO2 [RHEA:25593]
Member: 2-succinyl-6-hydroxy-2,4-cyclohexadiene-1-carboxylate synthase (EC 4.2.99.20). Genes: menH (Cri9333_3868, K9W4K7)
  5-enolpyruvoyl-6-hydroxy-2-succinyl-cyclohex-3-ene-1-carboxylate = (1R,6R)-6-hydroxy-2-succinyl-cyclohexa-2,4-diene-1-carboxylate + pyruvate [RHEA:25597]
Member: 1,4-dihydroxy-2-naphthoyl-CoA hydrolase (EC 3.1.2.28). Genes: Cri9333_3871 (K9W5E5)
  1,4-dihydroxy-2-naphthoyl-CoA + H2O = 1,4-dihydroxy-2-naphthoate + CoA + H(+) [RHEA:26309]
Member: 1,4-dihydroxy-2-naphthoyl-CoA synthase (EC 4.1.3.36). Genes: menB (Cri9333_3861, K9W5D5)
  2-succinylbenzoyl-CoA + H(+) = 1,4-dihydroxy-2-naphthoyl-CoA + H2O [RHEA:26562]
Member: demethylphylloquinol methyltransferase (EC 2.1.1.329). Genes: menG (Cri9333_3867, K9W3A1)
  demethylphylloquinol + S-adenosyl-L-methionine = phylloquinol + S-adenosyl-L-homocysteine + H(+) [RHEA:40551]
Member: 2-carboxy-1,4-naphthoquinone phytyltransferase (EC 2.5.1.130). Genes: menA (Cri9333_3866, K9W5E0)
  2-carboxy-1,4-naphthoquinone + phytyl diphosphate + H(+) = demethylphylloquinone + CO2 + diphosphate [RHEA:47740]

Pathway: phylloquinone biosynthesis (cofactor biosynthesis) in Crinalium epipsammum PCC 9333.
